Pyruvate metabolism in Comamonas granuli NBRC 101663
Subsystem of EMBL GEMs Comamonas granuli NBRC 101663, a genome-scale metabolic model of Comamonas granuli NBRC 101663. It holds 5 reactions and 6 genes.
The model file names no subsystems; reactions are grouped by the subsystem or pathway that their identifiers have in BiGG, VMH, KEGG or MetaCyc, so a group may be only a fragment of its pathway.

1. Acetyl-CoA synthetase, EC 6.2.1.1
   Acetate + ATP + CoA => Acetyl-CoA + AMP + Diphosphate  (cytosol)
   Genes: WP_042421992.1 or WP_042426481.1

2. Phosphotransacetylase, EC 2.3.1.8
   Acetyl-CoA + Phosphate <=> Acetyl phosphate + CoA  (cytosol)
   Genes: WP_042428370.1

3. Succinyl-CoA:acetate CoA transferase, EC 2.8.3.18
   Acetate + Succinyl-CoA <=> Acetyl-CoA + Succinate  (cytosol)
   Genes: WP_042422000.1

4. Alcohol dehydrogenase  reverse rxn  acetaldehyde   ethanol, EC 1.1.1.71
   Acetaldehyde + H+ + NADH => Ethanol + NAD+  (cytosol)
   Genes: WP_042422975.1 or WP_042429170.1

5. Alcohol dehydrogenase (ethanol), EC 1.1.1.71
   Ethanol + NAD+ <=> Acetaldehyde + H+ + NADH  (cytosol)
   Genes: WP_042422975.1 or WP_042429170.1